Protein homeostasis > ubiquitin-proteasome system > ubiquitin-fold protein conjugation > ubiquitin conjugation (ubiquitylation) > polyubiquitination > Ubc13-Uev1 conjugating E2 complex
Oryza sativa Japonica Group, MapMan bin assignment (MapMan store resource 541)

Identifier: 19.2.2.1.5.1
Parent bin: Protein homeostasis > ubiquitin-proteasome system > ubiquitin-fold protein conjugation > ubiquitin conjugation (ubiquitylation) > polyubiquitination
Child terms with annotated genes: Protein homeostasis > ubiquitin-proteasome system > ubiquitin-fold protein conjugation > ubiquitin conjugation (ubiquitylation) > polyubiquitination > Ubc13-Uev1 conjugating E2 complex > component Ubc13 (2); Protein homeostasis > ubiquitin-proteasome system > ubiquitin-fold protein conjugation > ubiquitin conjugation (ubiquitylation) > polyubiquitination > Ubc13-Uev1 conjugating E2 complex > component Uev1 (4)

Protein homeostasis > ubiquitin-proteasome system > ubiquitin-fold protein conjugation > ubiquitin conjugation (ubiquitylation) > polyubiquitination > Ubc13-Uev1 conjugating E2 complex > component Ubc13 (2):
LOC4327386 LOC4339013

Protein homeostasis > ubiquitin-proteasome system > ubiquitin-fold protein conjugation > ubiquitin conjugation (ubiquitylation) > polyubiquitination > Ubc13-Uev1 conjugating E2 complex > component Uev1 (4):
- LOC4352739 (ubiquitin-conjugating enzyme E2 variant 1C)
- LOC4337456 (ubiquitin-conjugating enzyme E2 variant 1C)
- LOC4333892 (ubiquitin-conjugating enzyme E2 variant 1D)
- LOC4346652 (ubiquitin-conjugating enzyme E2 variant 1C)
